Organism: Rattus norvegicus

Ligands in cell-cell communication lists:
- Cdh11: listed by ConnectomeDB2025; inferred from the human pair; PMID 29742438
- [this receptor] (Cadherin-8): listed by ConnectomeDB2025; inferred from the human pair; PMID 29742438

Receptor: Cdh8
Protein name: Cadherin-8